XMP biosynthesis via de novo pathway in Pseudomonas chlororaphis

Class: Purine metabolism. Proteins placed by automatic annotation (unreviewed entries).

Sub-pathway: XMP from IMP
Step 1 of 1: IMP dehydrogenase (EC 1.1.1.205). Genes: guaB (VM99_12480, A0A0G3GJ79)
  IMP + NAD(+) + H2O = XMP + NADH + H(+) [RHEA:11708]
